A KEGG organism pathway
Organism: Achromobacter aegrifaciens (Prokaryotes > Bacteria > Betaproteobacteria > Achromobacter)
Projected from a reference pathway through KEGG orthologs, so not all of it need apply to this organism.

Reaction sequence 1:
(1) L-Aspartate => 4-Phospho-L-aspartate. ATP + L-Aspartate <=> ADP + 4-Phospho-L-aspartate (R00480, EC 2.7.2.4). Catalysed by aspartate kinase: RA224_10380.
(2) 4-Phospho-L-aspartate => L-Aspartate 4-semialdehyde. L-Aspartate 4-semialdehyde + Orthophosphate + NADP+ <=> 4-Phospho-L-aspartate + NADPH + H+ (R02291, EC 1.2.1.11). Catalysed by aspartate-semialdehyde dehydrogenase: asd (RA224_08755), asd (RA224_21925).
(3) L-Aspartate 4-semialdehyde <=> L-Homoserine. L-Homoserine + NAD+ <=> L-Aspartate 4-semialdehyde + NADH + H+ (R01773, EC 1.1.1.3). Catalysed by homoserine dehydrogenase: RA224_23330. Alternatively: L-Homoserine + NADP+ <=> L-Aspartate 4-semialdehyde + NADPH + H+ (R01775, EC 1.1.1.3). Catalysed by homoserine dehydrogenase: RA224_23330.
(4) L-Homoserine => O-Phospho-L-homoserine. ATP + L-Homoserine <=> ADP + O-Phospho-L-homoserine (R01771, EC 2.7.1.39). Catalysed by homoserine kinase type II: RA224_22050.
(5) O-Phospho-L-homoserine => L-Threonine. O-Phospho-L-homoserine + H2O <=> L-Threonine + Orthophosphate (R01466, EC 4.2.3.1). Catalysed by threonine synthase: thrC (RA224_23325), RA224_25020.

Reaction sequence 2:
(1) L-Aspartate => 4-Phospho-L-aspartate. Reaction R00480 (RA224_10380), as in step 1 of reaction sequence 1.
(2) 4-Phospho-L-aspartate => L-Aspartate 4-semialdehyde. Reaction R02291 (asd), as in step 2 of reaction sequence 1.
(3) L-Aspartate 4-semialdehyde => L-2,4-Diaminobutanoate. L-Glutamate + L-Aspartate 4-semialdehyde <=> 2-Oxoglutarate + L-2,4-Diaminobutanoate (R06977, EC 2.6.1.76). Catalysed by diaminobutyrate-2-oxoglutarate transaminase: ectB (RA224_22400).
(4) L-2,4-Diaminobutanoate => N(gamma)-Acetyldiaminobutyrate. L-2,4-Diaminobutanoate + Acetyl-CoA <=> N(gamma)-Acetyldiaminobutyrate + CoA (R06978, EC 2.3.1.178). Catalysed by L-2,4-diaminobutyric acid acetyltransferase: ectA (RA224_22405).
(5) N(gamma)-Acetyldiaminobutyrate => Ectoine. N(gamma)-Acetyldiaminobutyrate <=> H2O + Ectoine (R06979, EC 4.2.1.108). Catalysed by L-ectoine synthase: RA224_22395.

Reaction sequence 3:
(1) 3-Phospho-D-glycerate <=> 3-Phosphonooxypyruvate. 3-Phospho-D-glycerate + NAD+ <=> 3-Phosphonooxypyruvate + NADH + H+ (R01513, EC 1.1.1.95). Catalysed by D-3-phosphoglycerate dehydrogenase / 2-oxoglutarate reductase: serA (RA224_02395), RA224_12110, RA224_27210.
(2) 3-Phosphonooxypyruvate <=> O-Phospho-L-serine. O-Phospho-L-serine + 2-Oxoglutarate <=> 3-Phosphonooxypyruvate + L-Glutamate (R04173, EC 2.6.1.52). Catalysed by phosphoserine aminotransferase: serC (RA224_03820), serC (RA224_24250).
(3) O-Phospho-L-serine => L-Serine. O-Phospho-L-serine + H2O <=> L-Serine + Orthophosphate (R00582, EC 3.1.3.3). Catalysed by phosphoserine phosphatase: serB (RA224_16165), serB (RA224_25560).

Reaction sequence 4:
(1) Glycine + Lipoylprotein <=> [Protein]-S8-aminomethyldihydrolipoyllysine + CO2 (R03425, EC 1.4.4.2). Catalysed by glycine cleavage system P protein (glycine dehydrogenase): gcvP (RA224_04550).
(2) [Protein]-S8-aminomethyldihydrolipoyllysine + Tetrahydrofolate <=> Dihydrolipoylprotein + 5,10-Methylenetetrahydrofolate + Ammonia (R04125, EC 2.1.2.10). Catalysed by glycine cleavage system T protein (aminomethyltransferase): gcvT (RA224_04540).
(3) Dihydrolipoylprotein => Lipoylprotein. Dihydrolipoylprotein + NAD+ <=> Lipoylprotein + NADH + H+ (R03815, EC 1.8.1.4). Catalysed by dihydrolipoyl dehydrogenase: RA224_16110, lpdA (RA224_19735), lpdA (RA224_24600), lpdA (RA224_29500).
(4) From the substrate of step 2: Glycine + Tetrahydrofolate => Ammonia + 5,10-Methylenetetrahydrofolate. Glycine + Tetrahydrofolate + NAD+ <=> 5,10-Methylenetetrahydrofolate + Ammonia + CO2 + NADH + H+ (R01221, EC 1.4.1.27). Catalysed by glycine cleavage system P protein (glycine dehydrogenase): gcvP; dihydrolipoyl dehydrogenase: RA224_16110, lpdA; glycine cleavage system T protein (aminomethyltransferase): gcvT; glycine cleavage system H protein: gcvH (RA224_04545).

Further reactions:
* Glycine <=> L-Serine. 5,10-Methylenetetrahydrofolate + Glycine + H2O <=> Tetrahydrofolate + L-Serine (R00945, EC 2.1.2.1). Catalysed by glycine hydroxymethyltransferase: RA224_03830, glyA (RA224_29045).
* L-Serine => Pyruvate. L-Serine <=> Pyruvate + Ammonia (R00220, EC 4.3.1.17, 4.3.1.19). Catalysed by L-serine dehydratase: RA224_23775; threonine dehydratase: ilvA (RA224_17595), RA224_26615, ilvA (RA224_30490); L-serine/L-threonine ammonia-lyase: RA224_28925.
* N(alpha)-Acetyl-L-2,4-diaminobutyrate => L-2,4-Diaminobutanoate. N(alpha)-Acetyl-L-2,4-diaminobutyrate + H2O <=> L-2,4-Diaminobutanoate + Acetate (R09801, EC 3.5.1.125). Catalysed by N2-acetyl-L-2,4-diaminobutanoate deacetylase: RA224_28930.
* Betaine aldehyde => Betaine. Betaine aldehyde + NAD+ + H2O <=> Betaine + NADH + 2 H+ (R02565, EC 1.2.1.8). Catalysed by betaine-aldehyde dehydrogenase: RA224_08450, RA224_12360.
* Betaine aldehyde => Betaine. Betaine aldehyde + NADP+ + H2O <=> Betaine + NADPH + 2 H+ (R02566, EC 1.2.1.8). Catalysed by betaine-aldehyde dehydrogenase: RA224_08450, RA224_12360.
* Ectoine => 5-Hydroxyectoine. Ectoine + 2-Oxoglutarate + Oxygen <=> 5-Hydroxyectoine + Succinate + CO2 (R08050, EC 1.14.11.55). Catalysed by ectoine hydroxylase: thpD (RA224_22390).
* (2S,3S)-2-Acetamido-3-hydroxy-4-aminobutyrate => 4-Amino-L-allothreonine. (2S,3S)-2-Acetamido-3-hydroxy-4-aminobutyrate + H2O <=> 4-Amino-L-allothreonine + Acetate (R13639, EC 3.5.1.125). Catalysed by N2-acetyl-L-2,4-diaminobutanoate deacetylase: RA224_28930.
* L-Threonine <=> Glycine. L-Threonine <=> Glycine + Acetaldehyde (R00751, EC 4.1.2.48). Catalysed by threonine aldolase: RA224_00100, ltaE (RA224_24915).
* Glycine <=> Glyoxylate. Glycine + 2-Oxoglutarate <=> Glyoxylate + L-Glutamate (R00372, EC 2.6.1.44). Catalysed by alanine-glyoxylate transaminase / serine-glyoxylate transaminase / serine-pyruvate transaminase: RA224_15350.
* Glycine <=> L-Allothreonine. L-Allothreonine <=> Glycine + Acetaldehyde (R06171, EC 4.1.2.48). Catalysed by threonine aldolase: RA224_00100, ltaE.
* L-Threonine => 2-Oxobutanoate. L-Threonine <=> 2-Oxobutanoate + Ammonia (R00996, EC 4.3.1.19). Catalysed by threonine dehydratase: ilvA, RA224_26615; L-serine/L-threonine ammonia-lyase: RA224_28925.
* L-Serine <=> Hydroxypyruvate. L-Serine + Pyruvate <=> Hydroxypyruvate + L-Alanine (R00585, EC 2.6.1.51). Catalysed by alanine-glyoxylate transaminase / serine-glyoxylate transaminase / serine-pyruvate transaminase: RA224_15350.
* L-Serine <=> Glycine. L-Serine + Glyoxylate <=> Hydroxypyruvate + Glycine (R00588, EC 2.6.1.45). Catalysed by alanine-glyoxylate transaminase / serine-glyoxylate transaminase / serine-pyruvate transaminase: RA224_15350.
* D-Serine <=> Pyruvate. D-Serine <=> Pyruvate + Ammonia (R00221, EC 4.3.1.18). Catalysed by D-serine dehydratase: RA224_26125.
* L-Serine => Phosphatidylserine. CDP-diacylglycerol + L-Serine <=> CMP + Phosphatidylserine (R01800, EC 2.7.8.8). Catalysed by CDP-diacylglycerol---serine O-phosphatidyltransferase: pssA (RA224_26640).
* L-Serine => L-Tryptophan. L-Serine + Indoleglycerol phosphate <=> L-Tryptophan + D-Glyceraldehyde 3-phosphate + H2O (R02722, EC 4.2.1.20). Catalysed by tryptophan synthase alpha chain: trpA (RA224_05620), trpA (RA224_25190); tryptophan synthase beta chain: trpB (RA224_05615), trpB (RA224_25195).
* D-Glycerate <=> Hydroxypyruvate. D-Glycerate + NAD+ <=> Hydroxypyruvate + NADH + H+ (R01388, EC 1.1.1.81). Catalysed by glyoxylate/hydroxypyruvate reductase: RA224_26320, RA224_28635.
* D-Glycerate <=> Hydroxypyruvate. D-Glycerate + NADP+ <=> Hydroxypyruvate + NADPH + H+ (R01392, EC 1.1.1.79, 1.1.1.81). Catalysed by glyoxylate/hydroxypyruvate reductase: RA224_26320, RA224_28635.
* D-Glycerate => 2-Phospho-D-glycerate. D-Glycerate + ATP <=> 2-Phospho-D-glycerate + ADP (R08572, EC 2.7.1.165). Catalysed by glycerate 2-kinase: RA224_27985.
* 2-Phospho-D-glycerate <=> 3-Phospho-D-glycerate (R01518, EC 5.4.2.11). Catalysed by 2,3-bisphosphoglycerate-dependent phosphoglycerate mutase: gpmA (RA224_30235); 2,3-bisphosphoglycerate-dependent phosphoglycerate mutase: RA224_07620.

This pathway is Glycine, serine and threonine metabolism - Achromobacter aegrifaciens.
KEGG pathway aaeg00260
Class: Metabolism > Amino acid metabolism

Modules complete in this genome:
* Serine biosynthesis, glycerate-3P => serine (M00020)
* Ectoine biosynthesis, aspartate => ectoine (M00033)
* Threonine biosynthesis, aspartate => homoserine => threonine (M00018)
* Glycine cleavage system (M00621)
